AGORA2 Myroides odoratimimus PR63039: Glycerophospholipid metabolism (part 2 of 2)
Organism: Myroides odoratimimus PR63039
144 reactions and 19 genes.
Reactions are grouped by the subsystem they have in other AGORA2 strains.

73. CDP-diacylglycerol synthetase (n-C12:0) (DASYN120), EC 2.7.7.41
   CTP + H+ + 1,2-didodecanoyl-sn-glycerol 3-phosphate -> CDP-1,2-didodecanoylglycerol + Diphosphate  (cytoplasm)
   Genes: Myroides_odoratimimus_PR63039__.RAST.CDS.159 or Myroides_odoratimimus_PR63039__.RAST.CDS.3524

74. Phosphatidylglycerol synthase (n-C12:0) (PGSA120), EC 2.7.8.5
   CDP-1,2-didodecanoylglycerol + Glycerol 3-phosphate -> CMP + H+ + Phosphatidylglycerophosphate (didodecanoyl, n-C12:0)  (cytoplasm)
   Genes: Myroides_odoratimimus_PR63039__.RAST.CDS.3525

75. Phosphatidylserine syntase (n-C12:0) (PSSA120), EC 2.7.8.8
   CDP-1,2-didodecanoylglycerol + L-serine -> CMP + H+ + phosphatidylserine (didodecanoyl, n-C12:0)  (cytoplasm)
   Genes: Myroides_odoratimimus_PR63039__.RAST.CDS.330

76. Phosphatidylserine decarboxylase (n-C12:0) (PSD120), EC 4.1.1.65
   H+ + phosphatidylserine (didodecanoyl, n-C12:0) -> CO2 + phosphatidylethanolamine (didodecanoyl, n-C12:0)  (cytoplasm)
   Genes: Myroides_odoratimimus_PR63039__.RAST.CDS.160 or Myroides_odoratimimus_PR63039__.RAST.CDS.2485

77. 1-tetradecanoyl-sn-glycerol 3-phosphate O-acyltransferase (n-C14:0) (AGPAT140), EC 2.3.1.51
   1-tetradecanoyl-sn-glycerol 3-phosphate + Myristoyl-ACP (n-C14:0ACP) -> acyl carrier protein + 1,2-ditetradecanoyl-sn-glycerol 3-phosphate  (cytoplasm)
   Genes: Myroides_odoratimimus_PR63039__.RAST.CDS.1135 or Myroides_odoratimimus_PR63039__.RAST.CDS.919

78. 1-tetradec-7-enoyl-sn-glycerol 3-phosphate O-acyltransferase (n-C14:1) (AGPAT141), EC 2.3.1.51
   1-tetradec-7-enoyl-sn-glycerol 3-phosphate + cis-tetradec-7-enoyl-[acyl-carrier protein] (n-C14:1) -> acyl carrier protein + 1,2-ditetradec-7-enoyl-sn-glycerol 3-phosphate  (cytoplasm)
   Genes: Myroides_odoratimimus_PR63039__.RAST.CDS.1135 or Myroides_odoratimimus_PR63039__.RAST.CDS.919

79. CDP-diacylglycerol synthetase (n-C14:1) (DASYN141), EC 2.7.7.41
   CTP + H+ + 1,2-ditetradec-7-enoyl-sn-glycerol 3-phosphate -> CDP-1,2-ditetradec-7-enoylglycerol + Diphosphate  (cytoplasm)
   Genes: Myroides_odoratimimus_PR63039__.RAST.CDS.3524 or Myroides_odoratimimus_PR63039__.RAST.CDS.159

80. Phosphatidylglycerol synthase (n-C14:1) (PGSA141), EC 2.7.8.5
   CDP-1,2-ditetradec-7-enoylglycerol + Glycerol 3-phosphate -> CMP + H+ + Phosphatidylglycerophosphate (ditetradec-7-enoyl, n-C14:1)  (cytoplasm)
   Genes: Myroides_odoratimimus_PR63039__.RAST.CDS.3525

81. Phosphatidylserine syntase (n-C14:1) (PSSA141), EC 2.7.8.8
   CDP-1,2-ditetradec-7-enoylglycerol + L-serine -> CMP + H+ + phosphatidylserine (ditetradec-7-enoyl, n-C14:1)  (cytoplasm)
   Genes: Myroides_odoratimimus_PR63039__.RAST.CDS.330

82. Phosphatidylserine decarboxylase (n-C14:1) (PSD141), EC 4.1.1.65
   H+ + phosphatidylserine (ditetradec-7-enoyl, n-C14:1) -> CO2 + phosphatidylethanolamine (ditetradec-7-enoyl, n-C14:1)  (cytoplasm)
   Genes: Myroides_odoratimimus_PR63039__.RAST.CDS.160 or Myroides_odoratimimus_PR63039__.RAST.CDS.2485

83. 1-hexadecanoyl-sn-glycerol 3-phosphate O-acyltransferase (n-C16:0) (AGPAT160), EC 2.3.1.51
   1-hexadecanoyl-sn-glycerol 3-phosphate + Palmitoyl-ACP (n-C16:0ACP) -> acyl carrier protein + 1,2-dihexadecanoyl-sn-glycerol 3-phosphate  (cytoplasm)
   Genes: Myroides_odoratimimus_PR63039__.RAST.CDS.919 or Myroides_odoratimimus_PR63039__.RAST.CDS.1135

84. 1-hexadec-7-enoyl-sn-glycerol 3-phosphate O-acyltransferase (n-C16:1) (AGPAT161), EC 2.3.1.51
   1-hexadec-9-enoyl-sn-glycerol 3-phosphate + cis-hexadec-9-enoyl-[acyl-carrier protein] (n-C16:1) -> acyl carrier protein + 1,2-dihexadec-9-enoyl-sn-glycerol 3-phosphate  (cytoplasm)
   Genes: Myroides_odoratimimus_PR63039__.RAST.CDS.1135 or Myroides_odoratimimus_PR63039__.RAST.CDS.919

85. CDP-diacylglycerol synthetase (n-C16:1) (DASYN161), EC 2.7.7.41
   CTP + H+ + 1,2-dihexadec-9-enoyl-sn-glycerol 3-phosphate -> CDP-1,2-dihexadec-9-enoylglycerol + Diphosphate  (cytoplasm)
   Genes: Myroides_odoratimimus_PR63039__.RAST.CDS.3524 or Myroides_odoratimimus_PR63039__.RAST.CDS.159

86. Phosphatidylglycerol synthase (n-C16:1) (PGSA161), EC 2.7.8.5
   CDP-1,2-dihexadec-9-enoylglycerol + Glycerol 3-phosphate -> CMP + H+ + Phosphatidylglycerophosphate (dihexadec-9-enoyl, n-C16:1)  (cytoplasm)
   Genes: Myroides_odoratimimus_PR63039__.RAST.CDS.3525

87. Phosphatidylserine syntase (n-C16:1) (PSSA161), EC 2.7.8.8
   CDP-1,2-dihexadec-9-enoylglycerol + L-serine -> CMP + H+ + phosphatidylserine (dihexadec-9-enoyl, n-C16:1)  (cytoplasm)
   Genes: Myroides_odoratimimus_PR63039__.RAST.CDS.330

88. Phosphatidylserine decarboxylase (n-C16:1) (PSD161), EC 4.1.1.65
   H+ + phosphatidylserine (dihexadec-9-enoyl, n-C16:1) -> CO2 + phosphatidylethanolamine (dihexadec-9enoyl, n-C16:1)  (cytoplasm)
   Genes: Myroides_odoratimimus_PR63039__.RAST.CDS.2485 or Myroides_odoratimimus_PR63039__.RAST.CDS.160

89. 1-octadec-7-enoyl-sn-glycerol 3-phosphate O-acyltransferase (n-C18:1) (AGPAT181), EC 2.3.1.51
   1-octadec-11-enoyl-sn-glycerol 3-phosphate + cis-octadec-11-enoyl-[acyl-carrier protein] (n-C18:1) -> acyl carrier protein + 1,2-dioctadec-11-enoyl-sn-glycerol 3-phosphate  (cytoplasm)
   Genes: Myroides_odoratimimus_PR63039__.RAST.CDS.1135 or Myroides_odoratimimus_PR63039__.RAST.CDS.919

90. CDP-diacylglycerol synthetase (n-C18:1) (DASYN181), EC 2.7.7.41
   CTP + H+ + 1,2-dioctadec-11-enoyl-sn-glycerol 3-phosphate -> CDP-1,2-dioctadec-11-enoylglycerol + Diphosphate  (cytoplasm)
   Genes: Myroides_odoratimimus_PR63039__.RAST.CDS.159 or Myroides_odoratimimus_PR63039__.RAST.CDS.3524

91. Phosphatidylglycerol synthase (n-C18:1) (PGSA181), EC 2.7.8.5
   CDP-1,2-dioctadec-11-enoylglycerol + Glycerol 3-phosphate -> CMP + H+ + Phosphatidylglycerophosphate (dioctadec-11-enoyl, n-C18:1)  (cytoplasm)
   Genes: Myroides_odoratimimus_PR63039__.RAST.CDS.3525

92. Phosphatidylserine syntase (n-C18:1) (PSSA181), EC 2.7.8.8
   CDP-1,2-dioctadec-11-enoylglycerol + L-serine -> CMP + H+ + phosphatidylserine (dioctadec-11-enoyl, n-C18:1)  (cytoplasm)
   Genes: Myroides_odoratimimus_PR63039__.RAST.CDS.330

93. Phosphatidylserine decarboxylase (n-C18:1) (PSD181), EC 4.1.1.65
   H+ + phosphatidylserine (dioctadec-11-enoyl, n-C18:1) -> CO2 + phosphatidylethanolamine (dioctadec-11-enoyl, n-C18:1)  (cytoplasm)
   Genes: Myroides_odoratimimus_PR63039__.RAST.CDS.2485 or Myroides_odoratimimus_PR63039__.RAST.CDS.160

94. Glycerophosphodiester Phosphodiesterase (Glycerophosphocholine) (GPDDA1), EC 3.1.4.2, 3.1.4.46
   sn-Glycero-3-phosphocholine + H2O -> Choline + Glycerol 3-phosphate + H+  (cytoplasm)
   Genes: Myroides_odoratimimus_PR63039__.RAST.CDS.422

95. glycerol-3-phosphate acyltransferase (C18:0) (G3PAT180), EC 2.3.1.15
   Glycerol 3-phosphate + Octadecanoyl-ACP (n-C18:0ACP) -> 1-octadecanoyl-sn-glycerol 3-phosphate + acyl carrier protein  (cytoplasm)

96. 1-octadecanoyl-sn-glycerol 3-phosphate O-acyltransferase (n-C18:0) (AGPAT180), EC 2.3.1.51
   1-octadecanoyl-sn-glycerol 3-phosphate + Octadecanoyl-ACP (n-C18:0ACP) -> acyl carrier protein + 1,2-dioctadecanoyl-sn-glycerol 3-phosphate  (cytoplasm)
   Genes: Myroides_odoratimimus_PR63039__.RAST.CDS.1135 or Myroides_odoratimimus_PR63039__.RAST.CDS.919

97. Lysophospholipase L1 (2-acylglycerophosphotidate, n-C18:0) (LPLIPAL1A180), EC 3.1.1.5
   1-octadecanoyl-sn-glycerol 3-phosphate + H2O -> Glycerol 3-phosphate + H+ + octadecanoate (n-C18:0)  (cytoplasm)
   Genes: Myroides_odoratimimus_PR63039__.RAST.CDS.270 or Myroides_odoratimimus_PR63039__.RAST.CDS.3356

98. glycerol-3-phosphate cytidylyltransferase (G3PCT), EC 2.7.7.39
   CTP + Glycerol 3-phosphate + H+ -> CDPglycerol + Diphosphate  (cytoplasm)
   Genes: Myroides_odoratimimus_PR63039__.RAST.CDS.3464 or Myroides_odoratimimus_PR63039__.RAST.CDS.3802 or Myroides_odoratimimus_PR63039__.RAST.CDS.3798

99. Glycerol-3-Phosphate Dehydrogenase (NAD) (G3PD1), EC 1.1.1.94
   Glycerol 3-phosphate + NAD+ <-> Dihydroxyacetone phosphate + H+ + NADH  (cytoplasm)
   Genes: Myroides_odoratimimus_PR63039__.RAST.CDS.1155

100. Alkaline Phosphatase (ALKP), EC 3.1.3.1
   Dihydroxyacetone phosphate + H2O -> glycerone + phosphate  (cytoplasm)
   Genes: Myroides_odoratimimus_PR63039__.RAST.CDS.1202 or Myroides_odoratimimus_PR63039__.RAST.CDS.2761

101. glycerol-3-phosphate dehydrogenase (NADP) (G3PD2), EC 1.1.1.94
   Glycerol 3-phosphate + NADP+ -> Dihydroxyacetone phosphate + H+ + NADPH  (cytoplasm)
   Genes: Myroides_odoratimimus_PR63039__.RAST.CDS.1155

102. Lysophospholipase L1 (2-acylglycerophosphotidate, n-C12:0) (LPLIPAL1A120), EC 3.1.1.5
   1-acyl-sn-glycerol 3-phosphate(2-) + H2O -> laurate + Glycerol 3-phosphate + H+  (cytoplasm)
   Genes: Myroides_odoratimimus_PR63039__.RAST.CDS.3356 or Myroides_odoratimimus_PR63039__.RAST.CDS.270

103. Lysophospholipase L1 (2-acylglycerophosphotidate, n-C14:0) (LPLIPAL1A140), EC 3.1.1.5
   1-tetradecanoyl-sn-glycerol 3-phosphate + H2O -> Glycerol 3-phosphate + H+ + tetradecanoate (n-C14:0)  (cytoplasm)
   Genes: Myroides_odoratimimus_PR63039__.RAST.CDS.3356 or Myroides_odoratimimus_PR63039__.RAST.CDS.270

104. Lysophospholipase L1 (2-acylglycerophosphotidate, n-C14:1) (LPLIPAL1A141), EC 3.1.1.5
   1-tetradec-7-enoyl-sn-glycerol 3-phosphate + H2O -> Glycerol 3-phosphate + H+ + tetradecenoate (n-C14:1)  (cytoplasm)
   Genes: Myroides_odoratimimus_PR63039__.RAST.CDS.270 or Myroides_odoratimimus_PR63039__.RAST.CDS.3356

105. Lysophospholipase L1 (2-acylglycerophosphotidate, n-C16:0) (LPLIPAL1A160), EC 3.1.1.5
   1-hexadecanoyl-sn-glycerol 3-phosphate + H2O -> Glycerol 3-phosphate + H+ + Hexadecanoate (n-C16:0)  (cytoplasm)
   Genes: Myroides_odoratimimus_PR63039__.RAST.CDS.270 or Myroides_odoratimimus_PR63039__.RAST.CDS.3356

106. Lysophospholipase L1 (2-acylglycerophosphotidate, n-C16:1) (LPLIPAL1A161), EC 3.1.1.5
   1-hexadec-9-enoyl-sn-glycerol 3-phosphate + H2O -> Glycerol 3-phosphate + H+ + Hexadecenoate (n-C16:1)  (cytoplasm)
   Genes: Myroides_odoratimimus_PR63039__.RAST.CDS.270 or Myroides_odoratimimus_PR63039__.RAST.CDS.3356

107. Lysophospholipase L1 (2-acylglycerophosphotidate, n-C18:1) (LPLIPAL1A181), EC 3.1.1.5
   1-octadec-11-enoyl-sn-glycerol 3-phosphate + H2O -> Glycerol 3-phosphate + H+ + octadecenoate (n-C18:1)  (cytoplasm)
   Genes: Myroides_odoratimimus_PR63039__.RAST.CDS.270 or Myroides_odoratimimus_PR63039__.RAST.CDS.3356

108. Lysophospholipase L1 (2-acylglycerophosphoethanolamine, n-C12:0) (LPLIPAL1E120), EC 3.1.1.5
   1-Acyl-sn-glycero-3-phosphoethanolamine (n-C12:0) + H2O -> laurate + sn-Glycero-3-phosphoethanolamine + H+  (cytoplasm)
   Genes: Myroides_odoratimimus_PR63039__.RAST.CDS.3356 or Myroides_odoratimimus_PR63039__.RAST.CDS.270

109. Glycerophosphodiester phosphodiesterase (Glycerophosphoethanolamine) (GPDDA2), EC 3.1.4.46
   sn-Glycero-3-phosphoethanolamine + H2O -> Ethanolamine + Glycerol 3-phosphate + H+  (cytoplasm)
   Genes: Myroides_odoratimimus_PR63039__.RAST.CDS.422

110. Lysophospholipase L1 (2-acylglycerophosphoethanolamine, n-C14:0) (LPLIPAL1E140), EC 3.1.1.5
   1-Acyl-sn-glycero-3-phosphoethanolamine (n-C14:0) + H2O -> sn-Glycero-3-phosphoethanolamine + H+ + tetradecanoate (n-C14:0)  (cytoplasm)
   Genes: Myroides_odoratimimus_PR63039__.RAST.CDS.270 or Myroides_odoratimimus_PR63039__.RAST.CDS.3356

111. Lysophospholipase L1 (2-acylglycerophosphoethanolamine, n-C14:1) (LPLIPAL1E141), EC 3.1.1.5
   1-Acyl-sn-glycero-3-phosphoethanolamine (n-C14:1) + H2O -> sn-Glycero-3-phosphoethanolamine + H+ + tetradecenoate (n-C14:1)  (cytoplasm)
   Genes: Myroides_odoratimimus_PR63039__.RAST.CDS.3356 or Myroides_odoratimimus_PR63039__.RAST.CDS.270

112. Lysophospholipase L1 (2-acylglycerophosphoethanolamine, n-C16:0) (LPLIPAL1E160), EC 3.1.1.5
   1-Acyl-sn-glycero-3-phosphoethanolamine (n-C16:0) + H2O -> sn-Glycero-3-phosphoethanolamine + H+ + Hexadecanoate (n-C16:0)  (cytoplasm)
   Genes: Myroides_odoratimimus_PR63039__.RAST.CDS.270 or Myroides_odoratimimus_PR63039__.RAST.CDS.3356

113. Lysophospholipase L1 (2-acylglycerophosphoethanolamine, n-C16:1) (LPLIPAL1E161), EC 3.1.1.5
   1-Acyl-sn-glycero-3-phosphoethanolamine (n-C16:1) + H2O -> sn-Glycero-3-phosphoethanolamine + H+ + Hexadecenoate (n-C16:1)  (cytoplasm)
   Genes: Myroides_odoratimimus_PR63039__.RAST.CDS.270 or Myroides_odoratimimus_PR63039__.RAST.CDS.3356

114. Lysophospholipase L1 (2-acylglycerophosphoethanolamine, n-C18:0) (LPLIPAL1E180), EC 3.1.1.5
   1-Acyl-sn-glycero-3-phosphoethanolamine (n-C18:0) + H2O -> sn-Glycero-3-phosphoethanolamine + H+ + octadecanoate (n-C18:0)  (cytoplasm)
   Genes: Myroides_odoratimimus_PR63039__.RAST.CDS.270 or Myroides_odoratimimus_PR63039__.RAST.CDS.3356

115. Lysophospholipase L1 (2-acylglycerophosphoethanolamine, n-C18:1) (LPLIPAL1E181), EC 3.1.1.5
   1-Acyl-sn-glycero-3-phosphoethanolamine (n-C18:1) + H2O -> sn-Glycero-3-phosphoethanolamine + H+ + octadecenoate (n-C18:1)  (cytoplasm)
   Genes: Myroides_odoratimimus_PR63039__.RAST.CDS.270 or Myroides_odoratimimus_PR63039__.RAST.CDS.3356

116. Lysophospholipase L1 (2-acylglycerophosphoglycerol, n-C12:0) (LPLIPAL1G120), EC 3.1.1.5
   1-Acyl-sn-glycero-3-phosphoglycerol (n-C12:0) + H2O -> laurate + Glycerophosphoglycerol + H+  (cytoplasm)
   Genes: Myroides_odoratimimus_PR63039__.RAST.CDS.3356 or Myroides_odoratimimus_PR63039__.RAST.CDS.270

117. Glycerophosphodiester phosphodiesterase (Glycerophosphoglycerol) (GPDDA4), EC 3.1.4.46
   Glycerophosphoglycerol + H2O -> Glycerol 3-phosphate + Glycerol + H+  (cytoplasm)
   Genes: Myroides_odoratimimus_PR63039__.RAST.CDS.422

118. Lysophospholipase L1 (2-acylglycerophosphoglycerol, n-C14:0) (LPLIPAL1G140), EC 3.1.1.5
   1-Acyl-sn-glycero-3-phosphoglycerol (n-C14:0) + H2O -> Glycerophosphoglycerol + H+ + tetradecanoate (n-C14:0)  (cytoplasm)
   Genes: Myroides_odoratimimus_PR63039__.RAST.CDS.3356 or Myroides_odoratimimus_PR63039__.RAST.CDS.270

119. Lysophospholipase L1 (2-acylglycerophosphoglycerol, n-C14:1) (LPLIPAL1G141), EC 3.1.1.5
   1-Acyl-sn-glycero-3-phosphoglycerol (n-C14:1) + H2O -> Glycerophosphoglycerol + H+ + tetradecenoate (n-C14:1)  (cytoplasm)
   Genes: Myroides_odoratimimus_PR63039__.RAST.CDS.3356 or Myroides_odoratimimus_PR63039__.RAST.CDS.270

120. Lysophospholipase L1 (2-acylglycerophosphoglycerol, n-C16:0) (LPLIPAL1G160), EC 3.1.1.5
   1-Acyl-sn-glycero-3-phosphoglycerol (n-C16:0) + H2O -> Glycerophosphoglycerol + H+ + Hexadecanoate (n-C16:0)  (cytoplasm)
   Genes: Myroides_odoratimimus_PR63039__.RAST.CDS.270 or Myroides_odoratimimus_PR63039__.RAST.CDS.3356

121. Lysophospholipase L1 (2-acylglycerophosphoglycerol, n-C16:1) (LPLIPAL1G161), EC 3.1.1.5
   1-Acyl-sn-glycero-3-phosphoglycerol (n-C16:1) + H2O -> Glycerophosphoglycerol + H+ + Hexadecenoate (n-C16:1)  (cytoplasm)
   Genes: Myroides_odoratimimus_PR63039__.RAST.CDS.3356 or Myroides_odoratimimus_PR63039__.RAST.CDS.270

122. Lysophospholipase L1 (2-acylglycerophosphoglycerol, n-C18:0) (LPLIPAL1G180), EC 3.1.1.5
   1-Acyl-sn-glycero-3-phosphoglycerol (n-C18:0) + H2O -> Glycerophosphoglycerol + H+ + octadecanoate (n-C18:0)  (cytoplasm)
   Genes: Myroides_odoratimimus_PR63039__.RAST.CDS.270 or Myroides_odoratimimus_PR63039__.RAST.CDS.3356

123. Lysophospholipase L1 (2-acylglycerophosphoglycerol, n-C18:1) (LPLIPAL1G181), EC 3.1.1.5
   1-Acyl-sn-glycero-3-phosphoglycerol (n-C18:1) + H2O -> Glycerophosphoglycerol + H+ + octadecenoate (n-C18:1)  (cytoplasm)
   Genes: Myroides_odoratimimus_PR63039__.RAST.CDS.3356 or Myroides_odoratimimus_PR63039__.RAST.CDS.270

124. Lysophospholipase L2 (2-acylglycerophosphotidate, n-C12:0) (LPLIPAL2A120), EC 3.1.1.5
   2-dodecanoyl-sn-glycerol 3-phosphate + H2O -> laurate + Glycerol 3-phosphate + 2 H+  (cytoplasm)
   Genes: Myroides_odoratimimus_PR63039__.RAST.CDS.3356 or Myroides_odoratimimus_PR63039__.RAST.CDS.270

125. Lysophospholipase L2 (2-acylglycerophosphotidate, n-C14:0) (LPLIPAL2A140), EC 3.1.1.5
   2-tetradecanoyl-sn-glycerol 3-phosphate + H2O -> Glycerol 3-phosphate + 2 H+ + tetradecanoate (n-C14:0)  (cytoplasm)
   Genes: Myroides_odoratimimus_PR63039__.RAST.CDS.270 or Myroides_odoratimimus_PR63039__.RAST.CDS.3356

126. Lysophospholipase L2 (2-acylglycerophosphotidate, n-C14:1) (LPLIPAL2A141), EC 3.1.1.5
   2-tetradec-7-enoyl-sn-glycerol 3-phosphate + H2O -> Glycerol 3-phosphate + 2 H+ + tetradecenoate (n-C14:1)  (cytoplasm)
   Genes: Myroides_odoratimimus_PR63039__.RAST.CDS.3356 or Myroides_odoratimimus_PR63039__.RAST.CDS.270

127. Lysophospholipase L2 (2-acylglycerophosphotidate, n-C16:0) (LPLIPAL2A160), EC 3.1.1.5
   2-hexadecanoyl-sn-glycerol 3-phosphate + H2O -> Glycerol 3-phosphate + 2 H+ + Hexadecanoate (n-C16:0)  (cytoplasm)
   Genes: Myroides_odoratimimus_PR63039__.RAST.CDS.3356 or Myroides_odoratimimus_PR63039__.RAST.CDS.270

128. Lysophospholipase L2 (2-acylglycerophosphotidate, n-C16:1) (LPLIPAL2A161), EC 3.1.1.5
   2-hexadec-9-enoyl-sn-glycerol 3-phosphate + H2O -> Glycerol 3-phosphate + 2 H+ + Hexadecenoate (n-C16:1)  (cytoplasm)
   Genes: Myroides_odoratimimus_PR63039__.RAST.CDS.3356 or Myroides_odoratimimus_PR63039__.RAST.CDS.270

129. Lysophospholipase L2 (2-acylglycerophosphotidate, n-C18:0) (LPLIPAL2A180), EC 3.1.1.5
   2-octadecanoyl-sn-glycerol 3-phosphate + H2O -> Glycerol 3-phosphate + 2 H+ + octadecanoate (n-C18:0)  (cytoplasm)
   Genes: Myroides_odoratimimus_PR63039__.RAST.CDS.270 or Myroides_odoratimimus_PR63039__.RAST.CDS.3356

130. Lysophospholipase L2 (2-acylglycerophosphotidate, n-C18:1) (LPLIPAL2A181), EC 3.1.1.5
   2-octadec-11-enoyl-sn-glycerol 3-phosphate + H2O -> Glycerol 3-phosphate + 2 H+ + octadecenoate (n-C18:1)  (cytoplasm)
   Genes: Myroides_odoratimimus_PR63039__.RAST.CDS.3356 or Myroides_odoratimimus_PR63039__.RAST.CDS.270

131. Lysophospholipase L2 (2-acylglycerophosphoethanolamine, n-C12:0) (LPLIPAL2E120), EC 3.1.1.5
   2-Acyl-sn-glycero-3-phosphoethanolamine (n-C12:0) + H2O -> laurate + sn-Glycero-3-phosphoethanolamine + H+  (cytoplasm)
   Genes: Myroides_odoratimimus_PR63039__.RAST.CDS.270 or Myroides_odoratimimus_PR63039__.RAST.CDS.3356

132. Lysophospholipase L2 (2-acylglycerophosphoethanolamine, n-C14:0) (LPLIPAL2E140), EC 3.1.1.5
   2-Acyl-sn-glycero-3-phosphoethanolamine (n-C14:0) + H2O -> sn-Glycero-3-phosphoethanolamine + H+ + tetradecanoate (n-C14:0)  (cytoplasm)
   Genes: Myroides_odoratimimus_PR63039__.RAST.CDS.3356 or Myroides_odoratimimus_PR63039__.RAST.CDS.270

133. Lysophospholipase L2 (2-acylglycerophosphoethanolamine, n-C14:1) (LPLIPAL2E141), EC 3.1.1.5
   2-Acyl-sn-glycero-3-phosphoethanolamine (n-C14:1) + H2O -> sn-Glycero-3-phosphoethanolamine + H+ + tetradecenoate (n-C14:1)  (cytoplasm)
   Genes: Myroides_odoratimimus_PR63039__.RAST.CDS.270 or Myroides_odoratimimus_PR63039__.RAST.CDS.3356

134. Lysophospholipase L2 (2-acylglycerophosphoethanolamine, n-C16:0) (LPLIPAL2E160), EC 3.1.1.5
   2-Acyl-sn-glycero-3-phosphoethanolamine (n-C16:0) + H2O -> sn-Glycero-3-phosphoethanolamine + H+ + Hexadecanoate (n-C16:0)  (cytoplasm)
   Genes: Myroides_odoratimimus_PR63039__.RAST.CDS.270 or Myroides_odoratimimus_PR63039__.RAST.CDS.3356

135. Lysophospholipase L2 (2-acylglycerophosphoethanolamine, n-C16:1) (LPLIPAL2E161), EC 3.1.1.5
   2-Acyl-sn-glycero-3-phosphoethanolamine (n-C16:1) + H2O -> sn-Glycero-3-phosphoethanolamine + H+ + Hexadecenoate (n-C16:1)  (cytoplasm)
   Genes: Myroides_odoratimimus_PR63039__.RAST.CDS.3356 or Myroides_odoratimimus_PR63039__.RAST.CDS.270

136. Lysophospholipase L2 (2-acylglycerophosphoethanolamine, n-C18:0) (LPLIPAL2E180), EC 3.1.1.5
   2-Acyl-sn-glycero-3-phosphoethanolamine (n-C18:0) + H2O -> sn-Glycero-3-phosphoethanolamine + H+ + octadecanoate (n-C18:0)  (cytoplasm)
   Genes: Myroides_odoratimimus_PR63039__.RAST.CDS.3356 or Myroides_odoratimimus_PR63039__.RAST.CDS.270

137. Lysophospholipase L2 (2-acylglycerophosphoethanolamine, n-C18:1) (LPLIPAL2E181), EC 3.1.1.5
   2-Acyl-sn-glycero-3-phosphoethanolamine (n-C18:1) + H2O -> sn-Glycero-3-phosphoethanolamine + H+ + octadecenoate (n-C18:1)  (cytoplasm)
   Genes: Myroides_odoratimimus_PR63039__.RAST.CDS.270 or Myroides_odoratimimus_PR63039__.RAST.CDS.3356

138. Lysophospholipase L2 (2-acylglycerophosphoglycerol, n-C12:0) (LPLIPAL2G120), EC 3.1.1.5
   2-Acyl-sn-glycero-3-phosphoglycerol (n-C12:0) + H2O -> laurate + Glycerophosphoglycerol + H+  (cytoplasm)
   Genes: Myroides_odoratimimus_PR63039__.RAST.CDS.270 or Myroides_odoratimimus_PR63039__.RAST.CDS.3356

139. Lysophospholipase L2 (2-acylglycerophosphoglycerol, n-C14:0) (LPLIPAL2G140), EC 3.1.1.5
   2-Acyl-sn-glycero-3-phosphoglycerol (n-C14:0) + H2O -> Glycerophosphoglycerol + H+ + tetradecanoate (n-C14:0)  (cytoplasm)
   Genes: Myroides_odoratimimus_PR63039__.RAST.CDS.270 or Myroides_odoratimimus_PR63039__.RAST.CDS.3356

140. Lysophospholipase L2 (2-acylglycerophosphoglycerol, n-C14:1) (LPLIPAL2G141), EC 3.1.1.5
   2-Acyl-sn-glycero-3-phosphoglycerol (n-C14:1) + H2O -> Glycerophosphoglycerol + H+ + tetradecenoate (n-C14:1)  (cytoplasm)
   Genes: Myroides_odoratimimus_PR63039__.RAST.CDS.270 or Myroides_odoratimimus_PR63039__.RAST.CDS.3356

141. Lysophospholipase L2 (2-acylglycerophosphoglycerol, n-C16:0) (LPLIPAL2G160), EC 3.1.1.5
   2-Acyl-sn-glycero-3-phosphoglycerol (n-C16:0) + H2O -> Glycerophosphoglycerol + H+ + Hexadecanoate (n-C16:0)  (cytoplasm)
   Genes: Myroides_odoratimimus_PR63039__.RAST.CDS.270 or Myroides_odoratimimus_PR63039__.RAST.CDS.3356

142. Lysophospholipase L2 (2-acylglycerophosphoglycerol, n-C16:1) (LPLIPAL2G161), EC 3.1.1.5
   2-Acyl-sn-glycero-3-phosphoglycerol (n-C16:1) + H2O -> Glycerophosphoglycerol + H+ + Hexadecenoate (n-C16:1)  (cytoplasm)
   Genes: Myroides_odoratimimus_PR63039__.RAST.CDS.270 or Myroides_odoratimimus_PR63039__.RAST.CDS.3356

143. Lysophospholipase L2 (2-acylglycerophosphoglycerol, n-C18:0) (LPLIPAL2G180), EC 3.1.1.5
   2-Acyl-sn-glycero-3-phosphoglycerol (n-C18:0) + H2O -> Glycerophosphoglycerol + H+ + octadecanoate (n-C18:0)  (cytoplasm)
   Genes: Myroides_odoratimimus_PR63039__.RAST.CDS.3356 or Myroides_odoratimimus_PR63039__.RAST.CDS.270

144. Lysophospholipase L2 (2-acylglycerophosphoglycerol, n-C18:1) (LPLIPAL2G181), EC 3.1.1.5
   2-Acyl-sn-glycero-3-phosphoglycerol (n-C18:1) + H2O -> Glycerophosphoglycerol + H+ + octadecenoate (n-C18:1)  (cytoplasm)
   Genes: Myroides_odoratimimus_PR63039__.RAST.CDS.3356 or Myroides_odoratimimus_PR63039__.RAST.CDS.270